One subsystem of EMBL GEMs Thermomonospora chromogena DSM 43794, a genome-scale metabolic model of Thermomonospora chromogena DSM 43794: 3 reactions and 1 gene.
The model file names no subsystems; reactions are grouped by the subsystem or pathway that their identifiers have in BiGG, VMH, KEGG or MetaCyc, so a group may be only a fragment of its pathway.

- H2O + Cellulose (n=4 repeating units) → 2 Cellobiose in the cytosol. Celluase, no gene assigned.
- 2 H2O + Cellulose (n=6 repeating units) → 3 Cellobiose in the cytosol. Celluase, no gene assigned.
- 124 H2O + Celluose (n=500 repeating units, beta-1,4 glc) → 125 Cellulose (n=4 repeating units) in the extracellular space. Endoglucanase (beta-1,4 glc) (extracellular), encoded by WP_093259794.1.

Subsystem: Cellulose Metabolism